Organism: Anisakis simplex. Proteins placed by automatic annotation (unreviewed entries).

Other members. Genes: ASIM_LOCUS12068 (A0A0M3JWE8), ASIM_LOCUS12989 (A0A0M3JYM9)

Pathway: protein neddylation (protein modification) in Anisakis simplex.
